Organism: Oryza sativa Japonica Group
Source: MapMan bin assignment (MapMan store resource 541)

Genes assigned to this bin (9):
LOC107275756 LOC4324653 LOC4327877 LOC4330288 LOC4335813 LOC4336695 LOC4340720 LOC4340924 LOC4349462

MapMan bin: Solute transport > channels > anion channel (QUAC/ALMT)
Identifier: 24.3.11
Parent bin: Solute transport > channels
